Organism: Rattus norvegicus (translated from human by orthology)

Regulation collected from pathway and interaction resources:
Phosphorylation at Tyr71 by Fgr [PhosphoSite]
Phosphorylation at Tyr544 by Fgr [PhosphoSite, SIGNOR; PMID 17997986]
Phosphorylation at Tyr665 by Fgr [PhosphoSite, SIGNOR; PMID 17997986]

Target: Aco2
Identifier: Q9ER34
Protein name: Aconitate hydratase, mitochondrial